# LOC104231666 targets

Organism: Nicotiana sylvestris
Source: PlantRegMap

Genes with the motif in their promoter (191):
LOC104234993, LOC104215684, petA, LOC104236863, LOC104237045, LOC104240669, LOC104223935, LOC104232657, LOC104243854, LOC104215253, LOC104224730, LOC104239938, LOC104223605, LOC104244677, LOC104220803, LOC104212549, LOC104238106, LOC104240463, LOC104210842, LOC104231433, LOC104210195, LOC104212504, LOC104236071, LOC104238746, LOC104249009,
LOC104231435, LOC104243342, LOC104234874, LOC104233356, LOC104211064, LOC104243649, LOC104233401, LOC104238329, LOC104249744, LOC104233241, LOC104210093, LOC104233160, LOC104247508, LOC104220480, LOC104238665, LOC104223388, LOC104223140, LOC104215117, LOC104217982, LOC104234174, LOC104211311, LOC104245207, LOC104232269, LOC104244359, LOC104240221,
LOC104216878, ndhK, LOC104213822, LOC104210153, LOC104224200, LOC104231612, LOC104226663, LOC104213091, LOC104246023, LOC104222002, LOC104241108, LOC104249350, LOC104220012, LOC104213751, LOC104238231, LOC104249310, LOC104237029, LOC104226440, LOC104242870, LOC104221483, LOC104247741, LOC104228295, LOC104222174, LOC104210047, LOC104222846,
LOC104242802, LOC104243605, LOC104213365, LOC104234159, LOC104211898, LOC104226814, LOC104211648, LOC104220190, LOC104223259, LOC104229003, LOC104222396, LOC104229331, LOC104235524, LOC104216438, LOC104239556, LOC104230909, LOC104239186, LOC104236659, LOC104220582, LOC104249279, LOC104223031, LOC104241738, LOC104230314, LOC104244566, LOC104219980,
LOC104238421, LOC104215696, LOC104220267, LOC104212271, LOC104238496, LOC104238432, LOC104218748, LOC104249104, LOC104222165, LOC104225767, LOC104217251, LOC104218627, LOC104218379, LOC104233730, LOC104226960, LOC104244451, LOC104228360, LOC104221509, LOC104241846, TRNAM-CAU, LOC104234575, LOC104235064, LOC104228761, TRNAE-UUC, LOC104234641,
LOC104236388, LOC104220285, LOC104246299, LOC104243219, LOC104212709, LOC104246450, LOC104214869, LOC104243606, LOC104237195, LOC104232367, LOC104220154, LOC104233711, LOC104210610, LOC104241181, LOC104226510, LOC104238873, LOC104245280, LOC104220589, LOC104226505, LOC104235240, LOC104211035, LOC104235307, LOC104245023, LOC104215195, LOC104230929,
LOC104232481, LOC104240059, LOC104241421, LOC104247665, LOC104238408, LOC104243813, LOC104210931, LOC104243755, LOC104215714, LOC104237603, LOC104214480, LOC104236975, LOC104213040, LOC104242316, LOC104219437, LOC104247859, LOC104232345, LOC104238617, LOC104223147, LOC104248011, LOC104222889, LOC104227622, LOC104211678, LOC104210852, LOC104221530,
LOC104245783, LOC104240060, LOC104240241, LOC104239068, LOC104233509, LOC104222884, LOC104216014, LOC104226825, LOC104223433, LOC104241823, LOC104225673, LOC104218467, LOC104233443, LOC104216335, LOC104235877, LOC104244715
